Organism: Cucumis sativus
Source: MapMan bin assignment (MapMan store resource 536)

Genes assigned to this bin (1):
- csav3_4g027520

MapMan bin: Chromatin organisation > nucleosome remodeling > INO80 chromatin remodeling complex > ATPase component Ino80
Identifier: 12.4.3.1
Parent bin: Chromatin organisation > nucleosome remodeling > INO80 chromatin remodeling complex
